MapMan bin: Protein modification > glycosylation > N-linked glycosylation > complex N-glycan maturation > class-II glucosidase II heterodimer > subunit beta
Species: Arabidopsis thaliana
Database: MapMan bin assignment (MapMan store resource 532)
Identifier: 18.1.1.6.2.2
Parent bin: Protein modification > glycosylation > N-linked glycosylation > complex N-glycan maturation > class-II glucosidase II heterodimer

Genes assigned to this bin (1):
- PSL4 (calmodulin-binding protein)
